Target: Pgm3
Organism: Rattus norvegicus (translated from human by orthology)
Evidence: text mining, prediction, high-throughput screens or automatic expansion of pathway diagrams; not curated as such by hand
Identifier: A0A9K3Y705

Text-mined or predicted regulation:
1. Transcription factors without a cited paper, each regulates transcription of Pgm3: E2f4, Fos [PAZAR, DoRothEA confidence D]; Smad4 [ReMap, DoRothEA confidence D]